Cationic antimicrobial peptide (CAMP) resistance - Acinetobacter lwoffii
KEGG pathway alw01503
Organism: Acinetobacter lwoffii (Prokaryotes > Bacteria > other Gammaproteobacteria > Acinetobacter)
The steps and any description are KEGG's general ones. This genome's genes are matched to them by orthology.
Class: Human Diseases > Drug resistance: antimicrobial

Interactions and regulation (reference wiring, genes placed by orthology):
* Key: -> activation, -| inhibition, => induced expression, =| repressed expression, --- binding, -+- dissociation, ..> indirect effect, -/- lost interaction, ... state change.
* FOB21_05770 [acrA] --- FOB21_05380 [acrB]/FOB21_05385 [acrB]/FOB21_05775 [acrB]
* the complex of FOB21_05770 [acrA] + FOB21_05380 [acrB]/FOB21_05385 [acrB]/FOB21_05775 [acrB] --- FOB21_08355 [tolC]
* lpxA -> KDO2-lipid A

Genes:
* FOB21_01360: phosphoethanolamine--lipid A transferase [K03760; EC 2.7.8.43]
* FOB21_04700: Do family serine endopeptidase [K04771; EC 3.4.21.107]
* FOB21_01005: thioredoxin domain-containing protein [K03673; EC 1.8.4.15]
* FOB21_10245: thioredoxin domain-containing protein [K03673; EC 1.8.4.15]
* FOB21_09875: peptidylprolyl isomerase A [K03767; EC 5.2.1.8]
* FOB21_05770: efflux RND transporter periplasmic adaptor subunit [K03585]
* FOB21_05380: efflux RND transporter permease subunit [K18138]
* FOB21_05385: multidrug efflux RND transporter permease subunit [K18138]
* FOB21_05775: efflux RND transporter permease subunit [K18138]
* FOB21_08355: TolC family outer membrane protein [K12340]
* lpxA (FOB21_16605): acyl-ACP--UDP-N-acetylglucosamine O-acyltransferase [K00677; EC 2.3.1.129]
